Organism: Azonexus hydrophilus. Proteins placed by automatic annotation (unreviewed entries).

Sub-pathway: L-valine from pyruvate
Step 1 of 4: acetolactate synthase (EC 2.2.1.6). Genes: BJN45_10655 (A0A1R1I533), BJN45_10660 (A0A1R1I5F3), BJN45_08420 (A0A1R1I901), BJN45_08425 (A0A1R1I913)
  2 pyruvate + H(+) = (2S)-2-acetolactate + CO2 [RHEA:25249]
Step 2 of 4: ketol-acid reductoisomerase (NADP(+)) (EC 1.1.1.86); ketol-acid reductoisomerase [NAD(P)(+)] (EC 1.1.1.383). Genes: ilvC (BJN45_10665, A0A1R1I5G3)
  (2R)-2,3-dihydroxy-3-methylbutanoate + NADP(+) = (2S)-2-acetolactate + NADPH + H(+) [RHEA:22068]
  (2R,3R)-2,3-dihydroxy-3-methylpentanoate + NADP(+) = (S)-2-ethyl-2-hydroxy-3-oxobutanoate + NADPH + H(+) [RHEA:13493]
Step 3 of 4: dihydroxy-acid dehydratase (EC 4.2.1.9). Genes: ilvD (BJN45_02165, A0A1R1ICM9)
  (2R)-2,3-dihydroxy-3-methylbutanoate = 3-methyl-2-oxobutanoate + H2O [RHEA:24809]
  (2R,3R)-2,3-dihydroxy-3-methylpentanoate = (S)-3-methyl-2-oxopentanoate + H2O [RHEA:27694]
Step 4 of 4: branched-chain-amino-acid transaminase (EC 2.6.1.42). Genes: ilvE (BJN45_15875, A0A1R1I021)
  L-leucine + 2-oxoglutarate = 4-methyl-2-oxopentanoate + L-glutamate [RHEA:18321]
  L-isoleucine + 2-oxoglutarate = (S)-3-methyl-2-oxopentanoate + L-glutamate [RHEA:24801]
  L-valine + 2-oxoglutarate = 3-methyl-2-oxobutanoate + L-glutamate [RHEA:24813]
Step 4 of 4: branched-chain-amino-acid transaminase (EC 2.6.1.42). Genes: ilvE (BJN45_16925, A0A1R1HYX0)
  L-isoleucine + 2-oxoglutarate = (S)-3-methyl-2-oxopentanoate + L-glutamate [RHEA:24801]
  L-leucine + 2-oxoglutarate = 4-methyl-2-oxopentanoate + L-glutamate [RHEA:18321]
  L-valine + 2-oxoglutarate = 3-methyl-2-oxobutanoate + L-glutamate [RHEA:24813]

Pathway: L-valine biosynthesis (amino-acid biosynthesis) in Azonexus hydrophilus.
